EMBL GEMs Paracoccus sediminis DSM 26170: Butanoate metabolism
Organism: Paracoccus sediminis DSM 26170
5 reactions and 4 genes.
The model file names no subsystems; reactions are grouped by the subsystem or pathway that their identifiers have in BiGG, VMH, KEGG or MetaCyc, so a group may be only a fragment of its pathway.

1. Acetoin dehydrogenase (ACTD), EC 1.1.1.303
   NAD+ + R Acetoin -> H+ + NADH + Diacetyl  (cytosol)
   Genes: WP_089387758.1

2. Acetoin dehydrogenase (ACTDa)
   NADP+ + R Acetoin -> H+ + NADPH + Diacetyl  (cytosol)
   Genes: WP_089387758.1

3. Butyrate kinase (BUTKr), EC 2.7.2.7
   ATP + Butyrate (n-C4:0) -> ADP + Butanoyl phosphate  (cytosol)

4. Phosphate butyryltransferase (PBUTT), EC 2.3.1.19
   Butanoyl-CoA + Phosphate <-> CoA + Butanoyl phosphate  (cytosol)
   Genes: WP_089389382.1

5. HCO3 equilibration reaction (HCO3E), EC 4.2.1.1
   CO2 + H2O <-> H+ + Bicarbonate  (cytosol)
   Genes: WP_089387010.1 or WP_089388930.1 (can also be spontaneous)